Organism: Serpula lacrymans var. lacrymans S7.3. Proteins placed by automatic annotation (unreviewed entries).

Sub-pathway: L-alpha-aminoadipate from 2-oxoglutarate
Step 1 of 5: homocitrate synthase (EC 2.3.3.14). Genes: SERLA73DRAFT_181903 (F8PYX8)
  acetyl-CoA + 2-oxoglutarate + H2O = (2R)-homocitrate + CoA + H(+) [RHEA:12929]
Step 3 of 5: homoaconitate hydratase (EC 4.2.1.36). Genes: SERLA73DRAFT_73635 (F8PYV2)
  (2R,3S)-homoisocitrate = cis-homoaconitate + H2O [RHEA:15485]

Sub-pathway: L-lysine from L-alpha-aminoadipate (fungal route)
Step 1 of 3: L-2-aminoadipate reductase (EC 1.2.1.95); L-aminoadipate-semialdehyde dehydrogenase (EC 1.2.1.31). Genes: SERLA73DRAFT_101841 (F8PKQ2)
  (S)-2-amino-6-oxohexanoate + AMP + diphosphate + NADP(+) = L-2-aminoadipate + NADPH + ATP + H(+) [RHEA:46936]
  (S)-2-amino-6-oxohexanoate + NADP(+) + H2O = L-2-aminoadipate + NADPH + 2 H(+) [RHEA:12304]
  (S)-2-amino-6-oxohexanoate + NAD(+) + H2O = L-2-aminoadipate + NADH + 2 H(+) [RHEA:12308]
Step 3 of 3: saccharopine dehydrogenase (NAD(+), L-lysine-forming) (EC 1.5.1.7). Genes: SERLA73DRAFT_189423 (F8QDM5)
  L-saccharopine + NAD(+) + H2O = L-lysine + 2-oxoglutarate + NADH + H(+) [RHEA:12440]

Pathway: L-lysine biosynthesis via AAA pathway (amino-acid biosynthesis) in Serpula lacrymans var. lacrymans S7.3.
